Organism: Parasutterella excrementihominis YIT 11859. Proteins placed by automatic annotation (unreviewed entries).

Sub-pathway: L-histidine from 5-phospho-alpha-D-ribose 1-diphosphate
Step 1 of 9: ATP phosphoribosyltransferase (EC 2.4.2.17). Genes: hisG (HMPREF9439_01879, F3QLQ6)
  1-(5-phospho-beta-D-ribosyl)-ATP + diphosphate = 5-phospho-alpha-D-ribose 1-diphosphate + ATP [RHEA:18473]
Step 2 of 9: phosphoribosyl-ATP diphosphatase (EC 3.6.1.31). Genes: hisE (HMPREF9439_01872, F3QLP9)
  1-(5-phospho-beta-D-ribosyl)-ATP + H2O = 1-(5-phospho-beta-D-ribosyl)-5'-AMP + diphosphate + H(+) [RHEA:22828]
Step 3 of 9: phosphoribosyl-AMP cyclohydrolase (EC 3.5.4.19); phosphoribosyl-ATP diphosphatase (EC 3.6.1.31). Genes: hisI (HMPREF9439_01873, F3QLQ0)
  1-(5-phospho-beta-D-ribosyl)-5'-AMP + H2O = 1-(5-phospho-beta-D-ribosyl)-5-[(5-phospho-beta-D-ribosylamino)methylideneamino]imidazole-4-carboxamide [RHEA:20049]
  1-(5-phospho-beta-D-ribosyl)-ATP + H2O = 1-(5-phospho-beta-D-ribosyl)-5'-AMP + diphosphate + H(+) [RHEA:22828]
Step 4 of 9: 1-(5-phosphoribosyl)-5-[(5-phosphoribosylamino)methylideneamino]imidazole-4-carboxamide isomerase (EC 5.3.1.16). Genes: hisA (HMPREF9439_01875, F3QLQ2)
  1-(5-phospho-beta-D-ribosyl)-5-[(5-phospho-beta-D-ribosylamino)methylideneamino]imidazole-4-carboxamide = 5-[(5-phospho-1-deoxy-D-ribulos-1-ylimino)methylamino]-1-(5-phospho-beta-D-ribosyl)imidazole-4-carboxamide [RHEA:15469]
Step 5 of 9: imidazole glycerol-phosphate synthase (EC 4.3.2.10). Genes: hisF (HMPREF9439_01874, F3QLQ1)
  5-[(5-phospho-1-deoxy-D-ribulos-1-ylimino)methylamino]-1-(5-phospho-beta-D-ribosyl)imidazole-4-carboxamide + L-glutamine = D-erythro-1-(imidazol-4-yl)glycerol 3-phosphate + 5-amino-1-(5-phospho-beta-D-ribosyl)imidazole-4-carboxamide + L-glutamate + H(+) [RHEA:24793]
Step 5 of 9: imidazole glycerol-phosphate synthase (EC 4.3.2.10); glutaminase (EC 3.5.1.2). Genes: hisH (HMPREF9439_01876, F3QLQ3)
  5-[(5-phospho-1-deoxy-D-ribulos-1-ylimino)methylamino]-1-(5-phospho-beta-D-ribosyl)imidazole-4-carboxamide + L-glutamine = D-erythro-1-(imidazol-4-yl)glycerol 3-phosphate + 5-amino-1-(5-phospho-beta-D-ribosyl)imidazole-4-carboxamide + L-glutamate + H(+) [RHEA:24793]
  L-glutamine + H2O = L-glutamate + NH4(+) [RHEA:15889]
Step 6 of 9: imidazoleglycerol-phosphate dehydratase (EC 4.2.1.19). Genes: hisB (HMPREF9439_01877, F3QLQ4)
  D-erythro-1-(imidazol-4-yl)glycerol 3-phosphate = 3-(imidazol-4-yl)-2-oxopropyl phosphate + H2O [RHEA:11040]
Step 7 of 9: histidinol-phosphate transaminase (EC 2.6.1.9). Genes: hisC (HMPREF9439_00264, F3QH72)
  L-histidinol phosphate + 2-oxoglutarate = 3-(imidazol-4-yl)-2-oxopropyl phosphate + L-glutamate [RHEA:23744]
Step 9 of 9: histidinol dehydrogenase (EC 1.1.1.23). Genes: hisD (HMPREF9439_01878, F3QLQ5)
  L-histidinol + 2 NAD(+) + H2O = L-histidine + 2 NADH + 3 H(+) [RHEA:20641]

Not placed at a step:
Other members. Genes: hisZ (HMPREF9439_00975, F3QJ75)

Pathway: L-histidine biosynthesis (amino-acid biosynthesis) in Parasutterella excrementihominis YIT 11859.
